Organism: Chlamydomonas reinhardtii
Source: MapMan bin assignment (MapMan 3, JGI v5.5)

Unknown organellar (1):
- CHLRE_16g690500v5 (uncharacterized protein)

MapMan bin: protein > synthesis > ribosome biogenesis > pre-rRNA processing and modifications > snoRNPs;protein > synthesis > ribosomal protein > eukaryotic > 60S subunit > L7/L30/S12;protein > synthesis > ribosomal protein > prokaryotic
Parent bin: protein > synthesis > ribosome biogenesis > pre-rRNA processing and modifications > snoRNPs;protein > synthesis > ribosomal protein > eukaryotic > 60S subunit > L7/L30/S12;protein > synthesis > ribosomal protein
Child terms with annotated genes: protein > synthesis > ribosome biogenesis > pre-rRNA processing and modifications > snoRNPs;protein > synthesis > ribosomal protein > eukaryotic > 60S subunit > L7/L30/S12;protein > synthesis > ribosomal protein > prokaryotic > unknown organellar (1)
